One subsystem of EMBL GEMs Corynebacterium nuruki S6 4, a genome-scale metabolic model of Corynebacterium nuruki S6 4: 4 reactions and 2 genes.
The model file names no subsystems; reactions are grouped by the subsystem or pathway that their identifiers have in BiGG, VMH, KEGG or MetaCyc, so a group may be only a fragment of its pathway.

1. Aldehyde dehydrogenase  aminoacetaldehyde  NAD
   H2O + Nicotinamide adenine dinucleotide + Aminoacetaldehyde => Glycine + H+ + Nicotinamide adenine dinucleotide - reduced  (cytosol)

2. FORAMD, EC 3.5.1.49
   H2O + Formamide => Formate + Ammonium  (cytosol)
   Genes: WP_083827070.1

3. Methyl cis aconitase
   2-Methylcitrate <=> Methylisocitrate  (cytosol)
   Genes: WP_010118871.1

4. B phosphoglucomutase, EC 5.4.2.6
   Beta D glucose 6 phosphate <=> Beta D Glucose 1 phosphate  (cytosol)

Subsystem: Carbohydrates and related molecules